Organism: Cucumis melo

Inferred computationally, by protein orthology, from the curated rice pathway; names of forms and residue numbers follow that pathway's proteins.

Steps:

(1) 3-phosphoshikimate 1-carboxyvinyltransferase
Equation: IPPP + FAPP => geranylgeranyl diphosphate + PPi
Location: plastid stroma
Enzyme or catalyst: 3-phosphoshikimate 1-carboxyvinyltransferase, geranylgeranyl diphosphate synthase activity (EC 2.5.1.29)
Where:
  IPPP = isopentenyl diphosphate(3-)
  FAPP = 2-trans,6-trans-farnesyl diphosphate(3-)
  geranylgeranyl diphosphate = 2-trans,6-trans,10-trans-geranylgeranyl diphosphate
  3-phosphoshikimate 1-carboxyvinyltransferase = any of LOC103494543, LOC103487088

Members (2): LOC103487088, LOC103494543

Name of the pathway: Geranylgeranyldiphosphate biosynthesis II (plastidic)
Plant Reactome R-CML-1119545; GO: geranylgeranyl diphosphate biosynthetic process (GO:0033386)

Part of: Secondary metabolism